Adenosylcobalamin biosynthesis in Komagataeibacter xylinus

Class: Cofactor biosynthesis. Proteins placed by automatic annotation (unreviewed entries).

Sub-pathway: cob(II)yrinate a,c-diamide from sirohydrochlorin (anaerobic route)
Step 6 of 10: cobalt-precorrin-5B (C(1))-methyltransferase (EC 2.1.1.195). Genes: cbiD (CFR75_08285, A0A318PIJ6)
  Co-precorrin-5B + S-adenosyl-L-methionine = Co-precorrin-6A + S-adenosyl-L-homocysteine [RHEA:26285]
Step 10 of 10: cobyrinate a,c-diamide synthase (glutamine-hydrolyzing) (EC 6.3.5.11). Genes: cbiA (CFR75_08280, A0A318PLM7)
  cob(II)yrinate + 2 L-glutamine + 2 ATP + 2 H2O = cob(II)yrinate a,c diamide + 2 L-glutamate + 2 ADP + 2 phosphate + 2 H(+) [RHEA:26289]

Sub-pathway: adenosylcobalamin from cob(II)yrinate a,c-diamide
Step 2 of 7: corrinoid adenosyltransferase (EC 2.5.1.17). Genes: CFR75_01055 (A0A318PR34)
  2 cob(II)yrinate a,c diamide + reduced [electron-transfer flavoprotein] + 2 ATP = 2 adenosylcob(III)yrinate a,c-diamide + 2 triphosphate + oxidized [electron-transfer flavoprotein] + 3 H(+) [RHEA:11528]
  2 cob(II)alamin + reduced [electron-transfer flavoprotein] + 2 ATP = 2 adenosylcob(III)alamin + 2 triphosphate + oxidized [electron-transfer flavoprotein] + 3 H(+) [RHEA:28671]
Step 2 of 7: corrinoid adenosyltransferase (EC 2.5.1.17). Genes: cobO (CFR75_00090, A0A318PQF1)
  2 cob(II)alamin + reduced [electron-transfer flavoprotein] + 2 ATP = 2 adenosylcob(III)alamin + 2 triphosphate + oxidized [electron-transfer flavoprotein] + 3 H(+) [RHEA:28671]
  2 cob(II)yrinate a,c diamide + reduced [electron-transfer flavoprotein] + 2 ATP = 2 adenosylcob(III)yrinate a,c-diamide + 2 triphosphate + oxidized [electron-transfer flavoprotein] + 3 H(+) [RHEA:11528]
Step 5 of 7: adenosylcobinamide-phosphate guanylyltransferase (EC 2.7.7.62); adenosylcobinamide kinase (EC 2.7.1.156). Genes: CFR75_00085 (A0A318Q6J8)
  adenosylcob(III)inamide phosphate + GTP + H(+) = adenosylcob(III)inamide-GDP + diphosphate [RHEA:22712]
  adenosylcob(III)inamide + GTP = adenosylcob(III)inamide phosphate + GDP + H(+) [RHEA:15765]
  adenosylcob(III)inamide + ATP = adenosylcob(III)inamide phosphate + ADP + H(+) [RHEA:15769]
Step 7 of 7: adenosylcobinamide-GDP ribazoletransferase (EC 2.7.8.26). Genes: cobS (CFR75_00075, A0A318PQF2)
  alpha-ribazole + adenosylcob(III)inamide-GDP = adenosylcob(III)alamin + GMP + H(+) [RHEA:16049]
  alpha-ribazole 5'-phosphate + adenosylcob(III)inamide-GDP = adenosylcob(III)alamin 5'-phosphate + GMP + H(+) [RHEA:23560]

Not placed at a step:
Other members. Genes: cobM (CFR75_08290, A0A318PI43), cobJ (CFR75_08310, A0A318PJ92), CFR75_08315 (A0A318PLP0), cobD (CFR75_00100, A0A318PMB2), cobQ (CFR75_00095, A0A318PMB5), CFR75_08300 (A0A318PMY4), cobH (CFR75_08320, A0A318PPF2), CFR75_08305 (A0A318PTN5)
